Lipid metabolism > lipid trafficking > endoplasmic reticulum-plastid lipid transfer > TGD lipid importer complex > permease component TGD1
Quercus lobata, MapMan bin assignment (PLAZA 5.0)

Identifier: 5.8.2.2.1
Parent bin: Lipid metabolism > lipid trafficking > endoplasmic reticulum-plastid lipid transfer > TGD lipid importer complex

Genes assigned to this bin (1):
- ABCI14 (trigalactosyldiacylglycerol 1)
